A KEGG organism pathway
Organism: Phyllostomus discolor (pale spear-nosed bat) (Eukaryotes > Animals > Mammals > Chiroptera)
Projected from a reference pathway through KEGG orthologs, so not all of it need apply to this organism.

Reaction sequence 1
1) L-Tyrosine => 3-(4-Hydroxyphenyl)pyruvate. L-Tyrosine + 2-Oxoglutarate <=> 3-(4-Hydroxyphenyl)pyruvate + L-Glutamate (R00734, EC 2.6.1.1, 2.6.1.5). Catalysed by tyrosine aminotransferase: TAT (114488322); aspartate aminotransferase, cytoplasmic: GOT1 (114496592), GOT1L1 (114508968); aspartate aminotransferase, mitochondrial: GOT2 (114488302). Alternatively: L-Tyrosine + H2O + Oxygen <=> 3-(4-Hydroxyphenyl)pyruvate + Ammonia + Hydrogen peroxide (R00729, EC 1.4.3.2). Catalysed by L-amino-acid oxidase: IL4I1 (114510932).
2) 3-(4-Hydroxyphenyl)pyruvate => Homogentisate. 3-(4-Hydroxyphenyl)pyruvate + Oxygen <=> Homogentisate + CO2 (R02521, EC 1.13.11.27). Catalysed by 4-hydroxyphenylpyruvate dioxygenase: HPD (114509354).
3) Homogentisate => 4-Maleylacetoacetate. Homogentisate + Oxygen <=> 4-Maleylacetoacetate (R02519, EC 1.13.11.5). Catalysed by homogentisate 1,2-dioxygenase: HGD (114490536).
4) 4-Maleylacetoacetate <=> 4-Fumarylacetoacetate (R03181, EC 5.2.1.2). Catalysed by maleylacetoacetate isomerase: GSTZ1 (114492831).
5) 4-Fumarylacetoacetate => Acetoacetate + Fumarate. Acetoacetate + Fumarate <=> 4-Fumarylacetoacetate + H2O (R01364, EC 3.7.1.2). Catalysed by fumarylacetoacetase: FAH (114488647).

Reaction sequence 2
1) L-Tyrosine => 3,4-Dihydroxy-L-phenylalanine. L-Tyrosine + Oxygen <=> 3,4-Dihydroxy-L-phenylalanine + H2O (R00731, EC 1.14.18.1). Catalysed by tyrosinase: TYR (114500350). Alternatively: Tetrahydrobiopterin + L-Tyrosine + Oxygen <=> 3,4-Dihydroxy-L-phenylalanine + Dihydrobiopterin + H2O (R01815, EC 1.14.16.2). Catalysed by tyrosine 3-monooxygenase: TH (114500037).
2) 3,4-Dihydroxy-L-phenylalanine => Dopamine. 3,4-Dihydroxy-L-phenylalanine <=> Dopamine + CO2 (R02080, EC 4.1.1.28). Catalysed by aromatic-L-amino-acid/L-tryptophan decarboxylase: DDC (114507932).
3) Dopamine => L-Noradrenaline. Dopamine + 2 Ascorbate + Oxygen <=> L-Noradrenaline + 2 Monodehydroascorbate + H2O (R02535, EC 1.14.17.1). Catalysed by dopamine beta-monooxygenase: DBH (114508649).
4) L-Noradrenaline => L-Adrenaline. S-Adenosyl-L-methionine + L-Noradrenaline <=> S-Adenosyl-L-homocysteine + L-Adrenaline (R02533, EC 2.1.1.28). Catalysed by phenylethanolamine N-methyltransferase: PNMT (114503842).

Reaction sequence 3
1) L-Tyrosine => 3-Iodo-L-tyrosine. Hydroiodic acid + 3-Iodo-L-tyrosine <=> Iodine + L-Tyrosine (R03539, EC 1.11.1.8). Catalysed by thyroid peroxidase: TPO (114498752).
2) 3-Iodo-L-tyrosine => 3,5-Diiodo-L-tyrosine. Hydroiodic acid + 3,5-Diiodo-L-tyrosine <=> 3-Iodo-L-tyrosine + Iodine (R03973, EC 1.11.1.8). Catalysed by thyroid peroxidase: TPO.
3) 3,5-Diiodo-L-tyrosine => Triiodothyronine. 3-Iodo-L-tyrosine + 3,5-Diiodo-L-tyrosine + Hydrogen peroxide <=> Triiodothyronine + Dehydroalanine + 2 H2O (R03953, EC 1.11.1.8). Catalysed by thyroid peroxidase: TPO.
4) From the product of step 2: 3,5-Diiodo-L-tyrosine => Thyroxine. 2 3,5-Diiodo-L-tyrosine + Hydrogen peroxide <=> Thyroxine + Dehydroalanine + 2 H2O (R03208, EC 1.11.1.8). Catalysed by thyroid peroxidase: TPO.

Further reactions
* 3,4-Dihydroxyphenylacetaldehyde => 3,4-Dihydroxyphenylacetate. 3,4-Dihydroxyphenylacetaldehyde + NAD+ + H2O <=> 3,4-Dihydroxyphenylacetate + NADH + H+ (R03300, EC 1.2.1.5). Catalysed by aldehyde dehydrogenase (NAD(P)+): ALDH3B1 (114499733), 114499950, ALDH3A1 (114515386).
* 3,4-Dihydroxyphenylacetate => Homovanillate. S-Adenosyl-L-methionine + 3,4-Dihydroxyphenylacetate <=> S-Adenosyl-L-homocysteine + Homovanillate (R03304, EC 2.1.1.6). Catalysed by catechol O-methyltransferase: 114498643, COMT (114509920).
* 3,4-Dihydroxyphenylacetaldehyde => 3,4-Dihydroxyphenylacetate. 3,4-Dihydroxyphenylacetaldehyde + NADP+ + H2O <=> 3,4-Dihydroxyphenylacetate + NADPH + H+ (R03302, EC 1.2.1.5). Catalysed by aldehyde dehydrogenase (NAD(P)+): ALDH3B1, 114499950, ALDH3A1.
* L-Dopachrome <=> 5,6-Dihydroxyindole-2-carboxylate (R03673, EC 5.3.3.12). Catalysed by dopachrome tautomerase: DCT (114508881).
* 5,6-Dihydroxyindole-2-carboxylate => 5,6-Indolequinone-2-carboxylic acid. 2 5,6-Dihydroxyindole-2-carboxylate + Oxygen <=> 2 5,6-Indolequinone-2-carboxylic acid + 2 H2O (R08965, EC 1.14.18.-). Catalysed by tyrosinase-related protein 1: TYRP1 (114506444).
* 5,6-Dihydroxyindole => Indole-5,6-quinone. 2 5,6-Dihydroxyindole + Oxygen <=> 2 Indole-5,6-quinone + 2 H2O (R04884, EC 1.14.18.1). Catalysed by tyrosinase: TYR.
* L-Tyrosine => Tyramine. L-Tyrosine <=> Tyramine + CO2 (R00736, EC 4.1.1.28). Catalysed by aromatic-L-amino-acid/L-tryptophan decarboxylase: DDC.
* Tyramine => 4-Hydroxyphenylacetaldehyde. Tyramine + H2O + Oxygen <=> 4-Hydroxyphenylacetaldehyde + Ammonia + Hydrogen peroxide (R02382, EC 1.4.3.21, 1.4.3.4). Catalysed by monoamine oxidase: 114504692, 114505317; primary-amine oxidase: 114502841.
* 4-Hydroxyphenylacetaldehyde <=> 4-Hydroxyphenylacetate. 4-Hydroxyphenylacetaldehyde + NAD+ + H2O <=> 4-Hydroxyphenylacetate + NADH + H+ (R02695, EC 1.2.1.5). Catalysed by aldehyde dehydrogenase (NAD(P)+): ALDH3B1, 114499950, ALDH3A1.
* 3-Fumarylpyruvate => Pyruvate + Fumarate. 3-Fumarylpyruvate + H2O <=> Fumarate + Pyruvate (R01085, EC 3.7.1.5). Catalysed by acylpyruvate hydrolase: FAHD1 (114498371).
* Gentisate aldehyde => 2,5-Dihydroxybenzoate. 2,5-Dihydroxybenzoate + Hydrogen peroxide <=> Gentisate aldehyde + Oxygen + H2O (R02657, EC 1.2.3.1). Catalysed by aldehyde oxidase: 114494690, 114495389.
* 4-Hydroxyphenylacetaldehyde <=> 4-Hydroxyphenylacetate. 4-Hydroxyphenylacetaldehyde + NADP+ + H2O <=> 4-Hydroxyphenylacetate + NADPH + H+ (R02697, EC 1.2.1.5). Catalysed by aldehyde dehydrogenase (NAD(P)+): ALDH3B1, 114499950, ALDH3A1.
* L-Tyrosine => Dopaquinone. 3,4-Dihydroxy-L-phenylalanine + L-Tyrosine + Oxygen <=> Dopaquinone + 3,4-Dihydroxy-L-phenylalanine + H2O (R02078, EC 1.14.18.1). Catalysed by tyrosinase: TYR.
* 3-(4-Hydroxyphenyl)pyruvate <=> 2-Hydroxy-3-(4-hydroxyphenyl)propenoate (R03342, EC 5.3.2.1). Catalysed by phenylpyruvate tautomerase: MIF (114509758).
* Dopamine => 3,4-Dihydroxyphenylacetaldehyde. Dopamine + H2O + Oxygen <=> 3,4-Dihydroxyphenylacetaldehyde + Ammonia + Hydrogen peroxide (R04300, EC 1.4.3.21, 1.4.3.4). Catalysed by monoamine oxidase: 114504692, 114505317; primary-amine oxidase: 114502841.
* Dopamine => 3-Methoxytyramine. S-Adenosyl-L-methionine + Dopamine <=> S-Adenosyl-L-homocysteine + 3-Methoxytyramine (R04301, EC 2.1.1.6). Catalysed by catechol O-methyltransferase: 114498643, COMT.
* 3-Methoxytyramine => 3-Methoxy-4-hydroxyphenylacetaldehyde. 3-Methoxytyramine + H2O + Oxygen <=> 3-Methoxy-4-hydroxyphenylacetaldehyde + Hydrogen peroxide + Ammonia (R04890, EC 1.4.3.4). Catalysed by monoamine oxidase: 114504692, 114505317.
* 3-Methoxy-4-hydroxyphenylacetaldehyde => Homovanillate. 3-Methoxy-4-hydroxyphenylacetaldehyde + NAD+ + H2O <=> Homovanillate + NADH + H+ (R04888, EC 1.2.1.5). Catalysed by aldehyde dehydrogenase (NAD(P)+): ALDH3B1, 114499950, ALDH3A1.
* 3-Methoxy-4-hydroxyphenylacetaldehyde => Homovanillate. 3-Methoxy-4-hydroxyphenylacetaldehyde + NADP+ + H2O <=> Homovanillate + NADPH + H+ (R04889, EC 1.2.1.5). Catalysed by aldehyde dehydrogenase (NAD(P)+): ALDH3B1, 114499950, ALDH3A1.
* L-Noradrenaline => 3,4-Dihydroxymandelaldehyde. L-Noradrenaline + H2O + Oxygen <=> 3,4-Dihydroxymandelaldehyde + Ammonia + Hydrogen peroxide (R02532, EC 1.4.3.4). Catalysed by monoamine oxidase: 114504692, 114505317.
* 3,4-Dihydroxymandelaldehyde <=> 3,4-Dihydroxymandelate. 3,4-Dihydroxymandelaldehyde + NAD+ + H2O <=> 3,4-Dihydroxymandelate + NADH + H+ (R04882, EC 1.2.1.5). Catalysed by aldehyde dehydrogenase (NAD(P)+): ALDH3B1, 114499950, ALDH3A1.
* 3,4-Dihydroxymandelate <=> 3-Methoxy-4-hydroxymandelate. S-Adenosyl-L-methionine + 3,4-Dihydroxymandelate <=> S-Adenosyl-L-homocysteine + 3-Methoxy-4-hydroxymandelate (R04887, EC 2.1.1.6). Catalysed by catechol O-methyltransferase: 114498643, COMT.
* 3,4-Dihydroxymandelaldehyde <=> 3,4-Dihydroxymandelate. 3,4-Dihydroxymandelaldehyde + NADP+ + H2O <=> 3,4-Dihydroxymandelate + NADPH + H+ (R04883, EC 1.2.1.5). Catalysed by aldehyde dehydrogenase (NAD(P)+): ALDH3B1, 114499950, ALDH3A1.
* L-Noradrenaline => L-Normetanephrine. S-Adenosyl-L-methionine + L-Noradrenaline <=> S-Adenosyl-L-homocysteine + L-Normetanephrine (R02534, EC 2.1.1.6). Catalysed by catechol O-methyltransferase: 114498643, COMT.
* L-Normetanephrine => 3-Methoxy-4-hydroxyphenylglycolaldehyde. L-Normetanephrine + H2O + Oxygen <=> 3-Methoxy-4-hydroxyphenylglycolaldehyde + Ammonia + Hydrogen peroxide (R04893, EC 1.4.3.4). Catalysed by monoamine oxidase: 114504692, 114505317.
* 3-Methoxy-4-hydroxyphenylglycolaldehyde => 3-Methoxy-4-hydroxymandelate. 3-Methoxy-4-hydroxyphenylglycolaldehyde + NAD+ + H2O <=> 3-Methoxy-4-hydroxymandelate + NADH + H+ (R04891, EC 1.2.1.5). Catalysed by aldehyde dehydrogenase (NAD(P)+): ALDH3B1, 114499950, ALDH3A1.
* 3-Methoxy-4-hydroxyphenylglycolaldehyde => 3-Methoxy-4-hydroxymandelate. 3-Methoxy-4-hydroxyphenylglycolaldehyde + NADP+ + H2O <=> 3-Methoxy-4-hydroxymandelate + NADPH + H+ (R04892, EC 1.2.1.5). Catalysed by aldehyde dehydrogenase (NAD(P)+): ALDH3B1, 114499950, ALDH3A1.
* L-Adrenaline => 3,4-Dihydroxymandelaldehyde. L-Adrenaline + H2O + Oxygen <=> 3,4-Dihydroxymandelaldehyde + Methylamine + Hydrogen peroxide (R02919, EC 1.4.3.4). Catalysed by monoamine oxidase: 114504692, 114505317.
* L-Adrenaline => L-Metanephrine. S-Adenosyl-L-methionine + L-Adrenaline <=> S-Adenosyl-L-homocysteine + L-Metanephrine (R02920, EC 2.1.1.6). Catalysed by catechol O-methyltransferase: 114498643, COMT.
* L-Metanephrine => 3-Methoxy-4-hydroxyphenylglycolaldehyde. L-Metanephrine + H2O + Oxygen <=> 3-Methoxy-4-hydroxyphenylglycolaldehyde + Hydrogen peroxide + Methylamine (R04894, EC 1.4.3.4). Catalysed by monoamine oxidase: 114504692, 114505317.
* 3,4-Dihydroxyphenylethyleneglycol <=> 3,4-Dihydroxymandelaldehyde. 3,4-Dihydroxyphenylethyleneglycol + NAD+ <=> 3,4-Dihydroxymandelaldehyde + NADH + H+ (R04880, EC 1.1.1.1). Catalysed by S-(hydroxymethyl)glutathione dehydrogenase / alcohol dehydrogenase: ADH5 (114492351); alcohol dehydrogenase 1/7: 114491977, ADH7 (114492246), 114493055; alcohol dehydrogenase 6: ADH6 (114492306); alcohol dehydrogenase 4: ADH4 (114492253).
* 3,4-Dihydroxyphenylethyleneglycol => 3-Methoxy-4-hydroxyphenylethyleneglycol. S-Adenosyl-L-methionine + 3,4-Dihydroxyphenylethyleneglycol <=> S-Adenosyl-L-homocysteine + 3-Methoxy-4-hydroxyphenylethyleneglycol (R04881, EC 2.1.1.6). Catalysed by catechol O-methyltransferase: 114498643, COMT.

This pathway is Tyrosine metabolism - Phyllostomus discolor (pale spear-nosed bat).
KEGG pathway pdic00350
Class: Metabolism > Amino acid metabolism

Modules complete in this genome
* Thyroid hormone biosynthesis, tyrosine => triiodothyronine/thyroxine (M00043)
* Catecholamine biosynthesis, tyrosine => dopamine => noradrenaline => adrenaline (M00042)
* Tyrosine degradation, tyrosine => homogentisate (M00044)
